Folate transport and metabolism - Francisella noatunensis subsp. noatunensis
KEGG pathway fnn04981
Organism: Francisella noatunensis subsp. noatunensis (Prokaryotes > Bacteria > other Gammaproteobacteria > Francisella)
Derived from the reference map by orthology, which does not show that the pathway is active here.
Class: Organismal Systems > Digestive system

## Genes
- FSC774_06460: 5-formyltetrahydrofolate cyclo-ligase [K01934; EC 6.3.3.2]
- FSC774_07815: dihydrofolate reductase [K00287; EC 1.5.1.3]
- FSC774_06555: serine hydroxymethyltransferase [K00600; EC 2.1.2.1]
- FSC774_06505: thymidylate synthase [K00560; EC 2.1.1.45]
